A KEGG organism pathway
Organism: Ehrlichia japonica (Prokaryotes > Bacteria > Alphaproteobacteria > Ehrlichia)
Genes are placed on KEGG's reference pathway by orthology. The organism may not use every step.

Reaction sequence 1:
1) Pimeloyl-[acyl-carrier protein] => 8-Amino-7-oxononanoate. Pimeloyl-[acyl-carrier protein] + L-Alanine <=> 8-Amino-7-oxononanoate + Acyl-carrier protein + CO2 (R10124, EC 2.3.1.47). Catalysed by 8-amino-7-oxononanoate synthase: EHF_0825.
2) New starting compound: Pimeloyl-CoA => 8-Amino-7-oxononanoate. Pimeloyl-CoA + L-Alanine <=> 8-Amino-7-oxononanoate + CoA + CO2 (R03210, EC 2.3.1.47). Catalysed by 8-amino-7-oxononanoate synthase: EHF_0825.
3) 8-Amino-7-oxononanoate => 7,8-Diaminononanoate. S-Adenosyl-L-methionine + 8-Amino-7-oxononanoate <=> S-Adenosyl-4-methylthio-2-oxobutanoate + 7,8-Diaminononanoate (R03231, EC 2.6.1.62). Catalysed by adenosylmethionine---8-amino-7-oxononanoate aminotransferase: bioA (EHF_0594).
4) 7,8-Diaminononanoate => Dethiobiotin. ATP + 7,8-Diaminononanoate + CO2 <=> ADP + Orthophosphate + Dethiobiotin (R03182, EC 6.3.3.3). Catalysed by dethiobiotin synthetase: bioD (EHF_0075).
5) Dethiobiotin => Biotin. Dethiobiotin + Sulfur donor + 2 S-Adenosyl-L-methionine + 2 e- + 2 H+ <=> Biotin + 2 L-Methionine + 2 5'-Deoxyadenosine (R01078, EC 2.8.1.6). Catalysed by biotin synthase: bioB (EHF_0306).

Reaction sequence 2 (genes listed for only part of it):
1) Malonyl-[acyl-carrier protein] => Malonyl-[acp] methyl ester. S-Adenosyl-L-methionine + Malonyl-[acyl-carrier protein] <=> S-Adenosyl-L-homocysteine + Malonyl-[acp] methyl ester (R09543, EC 2.1.1.197). Catalysed by malonyl-CoA O-methyltransferase: EHF_0996.
2) Malonyl-[acp] methyl ester => 3-Ketoglutaryl-[acp] methyl ester. Malonyl-[acp] methyl ester + Malonyl-[acyl-carrier protein] <=> 3-Ketoglutaryl-[acp] methyl ester + CO2 + Acyl-carrier protein (R10115, EC 2.3.1.179). Catalysed by 3-oxoacyl-[acyl-carrier-protein] synthase II: fabF (EHF_0770).
3) 3-Ketoglutaryl-[acp] methyl ester => 3-Hydroxyglutaryl-[acp] methyl ester. 3-Ketoglutaryl-[acp] methyl ester + NADPH + H+ <=> 3-Hydroxyglutaryl-[acp] methyl ester + NADP+ (R10116, EC 1.1.1.100). Catalysed by 3-oxoacyl-[acyl-carrier protein] reductase: fabG (EHF_0596).
4) 3-Hydroxyglutaryl-[acp] methyl ester => Enoylglutaryl-[acp] methyl ester. 3-Hydroxyglutaryl-[acp] methyl ester <=> Enoylglutaryl-[acp] methyl ester + H2O (R10117, EC 4.2.1.59). Catalysed by 3-hydroxyacyl-[acyl-carrier-protein] dehydratase: fabZ (EHF_0107).
5) Enoylglutaryl-[acp] methyl ester => Glutaryl-[acp] methyl ester. Enoylglutaryl-[acp] methyl ester + NADPH + H+ <=> Glutaryl-[acp] methyl ester + NADP+ (R10118, EC 1.3.1.10). Catalysed by enoyl-[acyl-carrier protein] reductase I: fabI (EHF_0712).
6) Glutaryl-[acp] methyl ester => 3-Ketopimeloyl-[acp] methyl ester. Glutaryl-[acp] methyl ester + Malonyl-[acyl-carrier protein] <=> 3-Ketopimeloyl-[acp] methyl ester + CO2 + Acyl-carrier protein (R10119, EC 2.3.1.179). Catalysed by 3-oxoacyl-[acyl-carrier-protein] synthase II: fabF.
7) 3-Ketopimeloyl-[acp] methyl ester => 3-Hydroxypimeloyl-[acp] methyl ester. 3-Ketopimeloyl-[acp] methyl ester + NADPH + H+ <=> 3-Hydroxypimeloyl-[acp] methyl ester + NADP+ (R10120, EC 1.1.1.100). Catalysed by 3-oxoacyl-[acyl-carrier protein] reductase: fabG.
8) 3-Hydroxypimeloyl-[acp] methyl ester => Enoylpimeloyl-[acp] methyl ester. 3-Hydroxypimeloyl-[acp] methyl ester <=> Enoylpimeloyl-[acp] methyl ester + H2O (R10121, EC 4.2.1.59). Catalysed by 3-hydroxyacyl-[acyl-carrier-protein] dehydratase: fabZ.
9) Enoylpimeloyl-[acp] methyl ester => Pimeloyl-[acyl-carrier protein] methyl ester. Enoylpimeloyl-[acp] methyl ester + NADPH + H+ <=> Pimeloyl-[acyl-carrier protein] methyl ester + NADP+ (R10122, EC 1.3.1.10). Catalysed by enoyl-[acyl-carrier protein] reductase I: fabI.
10) Pimeloyl-[acyl-carrier protein] methyl ester => Pimeloyl-[acyl-carrier protein]. Reaction R09725. No gene is listed for this step.

Further reactions:
  8-Amino-7-(carboxyamino)nonanoate => Dethiobiotin. 8-Amino-7-(carboxyamino)nonanoate + ATP <=> Dethiobiotin + ADP + Orthophosphate (R12934, EC 6.3.3.3). Catalysed by dethiobiotin synthetase: bioD.
  Biotin => Biotinyl-5'-AMP. ATP + Biotin <=> Diphosphate + Biotinyl-5'-AMP (R01074, EC 6.3.4.15). Catalysed by BirA family transcriptional regulator, biotin operon repressor / biotin---[acetyl-CoA-carboxylase] ligase: EHF_0744.
  Biotinyl-5'-AMP => Holo-[carboxylase]. Biotinyl-5'-AMP + Apo-[carboxylase] <=> AMP + Holo-[carboxylase] (R05145, EC 6.3.4.15). Catalysed by BirA family transcriptional regulator, biotin operon repressor / biotin---[acetyl-CoA-carboxylase] ligase: EHF_0744.

This pathway is Biotin metabolism - Ehrlichia japonica.
KEGG pathway ehh00780
Class: Metabolism > Metabolism of cofactors and vitamins

Biotin (vitamin H or vitamin B7) is the essential cofactor of biotin-dependent carboxylases, such as pyruvate carboxylase and acetyl-CoA carboxylase. Mammals cannot synthesize biotin, while in bacteria, fungi, and plants it is synthesized from pimelate thioester through different pathways. In E. coli and many organisms, pimelate thioester is derived from malonyl-ACP. The pathway starts with the methylation to malonyl-ACP methyl ester, followed by the fatty acid chain elongation cycle to form pimeloyl-ACP methyl ester, which is then demethylated to form pimeloyl-ACP. Pimeloyl-ACP is converted to biotin through the final four steps in the biotin bicyclic ring assembly, which are conserved among biotin-producing organisms. In B. subtilis, biotin is derived from pimeloyl-ACP formed by oxidative cleavage of long-chain acyl-ACPs. Some bacteria synthesize biotin from pimeloyl-CoA derived from pimelate. Biotin is covalently attached to biotin-dependent carboxylase by biotin protein ligase, also known as holocarboxylase synthase in mammals, to form an active holocarboxylase. After degradation of the biotinylated carboxylase into biocytin, it is further degraded by biotinidase to release free biotin, which is recycled in holocarboxylase synthesis. Biotin is catabolized by beta-oxidation of the valeric acid side chain or oxidation of sulfur in the heterocyclic ring.

Modules complete in this genome:
  Biotin biosynthesis, pimeloyl-ACP/CoA => biotin (M00123)
